Fructose and mannose metabolism in unclassified Muribaculaceae (metagenomic species pangenome msp_0614)
Subsystem of Gut microbiome atlas model msp_0614, a genome-scale metabolic model of unclassified Muribaculaceae (metagenomic species pangenome msp_0614). It holds 9 reactions.
The model file names no subsystems; reactions are grouped by the subsystem or pathway that their identifiers have in BiGG, VMH, KEGG or MetaCyc, so a group may be only a fragment of its pathway.

reaction | equation | compartment | EC | gene rule | PMID
D-Glucitol:NAD+ 2-oxidoreductase | NAD + Sorbitol <=> NADH + H+ + D-Fructose | cytosol | 1.1.1.14, 1.1.1.15 | - | -
D-Mannose 6-phosphate 1,6-phosphomutase | D-mannose-6-phosphate <=> D-Mannose1-phosphate | cytosol | 5.4.2.8 | - | -
GTP:alpha-D-mannose-1-phosphate guanylyltransferase | GTP + D-Mannose1-phosphate <=> PPi + GDP-mannose | cytosol | 2.7.7.13 | - | -
GDP-D-mannose:NAD+ 6-oxidoreductase | H2O + 2 NAD + GDP-mannose => 2 NADH + 3 H+ + GDP-D-mannuronate | cytosol | 1.1.1.132 | - | -
GDPmannose 4,6-hydro-lyase | GDP-mannose => H2O + GDP-4-dehydro-D-rhamnose | cytosol | 4.2.1.47 | - | -
GDP-L-fucose:NADP+ 4-oxidoreductase (3,5-epimerizing) | NADPH + H+ + GDP-4-dehydro-D-rhamnose => NADP + GDP-L-fucose | cytosol | 1.1.1.271 | - | -
ATP:D-fructose-1-phosphate 6-phosphotransferase | ATP + D-fructose-1-phosphate => ADP + D-fructose-1,6-bisphosphate | cytosol | 2.7.1.56 | - | -
L-Fuculose-1-phosphate lactaldehyde-lyase | L-Fuculose1-phosphate <=> Glycerone-phosphate + L-Lactaldehyde | cytosol | 4.1.2.17 | - | -
D-Fructose 1-phosphate D-glyceraldehyde-3-phosphate-lyase | D-fructose-1-phosphate => Glycerone-phosphate + D-Glyceraldehyde | cytosol | 4.1.2.13 | - | -